Selenocysteinyl-tRNA(Sec) biosynthesis in Streptococcus halitosis

Class: Aminoacyl-tRNA biosynthesis. Proteins placed by automatic annotation (unreviewed entries).

Sub-pathway: L-seryl-tRNA(Sec) from L-serine and tRNA(Sec)
Step 1 of 1: serine--tRNA ligase (EC 6.1.1.11). Genes: serS (DB729_001730, A0A426FWN2)
  tRNA(Sec) + L-serine + ATP = L-seryl-tRNA(Sec) + AMP + diphosphate + H(+) [RHEA:42580]
  tRNA(Ser) + L-serine + ATP = L-seryl-tRNA(Ser) + AMP + diphosphate + H(+) [RHEA:12292]
